Betaine biosynthesis via choline pathway in Pelodiscus sinensis

Class: Amine and polyamine biosynthesis. Proteins placed by automatic annotation (unreviewed entries).

Sub-pathway: betaine aldehyde from choline (cytochrome c reductase route)
Step 1 of 1: choline dehydrogenase (EC 1.1.99.1). Genes: ENSPSIG00000003349.1 (K7F654)
  choline + A = betaine aldehyde + AH2 [RHEA:17433]
